Guanine degradation in Vibrio ziniensis

Class: Purine metabolism. Proteins placed by automatic annotation (unreviewed entries).

Sub-pathway: xanthine from guanine
Step 1 of 1: guanine deaminase (EC 3.5.4.3). Genes: guaD (G5S32_06435, A0A6G7CHR5)
  guanine + H2O + H(+) = xanthine + NH4(+) [RHEA:14665]
